A KEGG organism pathway
Organism: Methylocaldum marinum (Prokaryotes > Bacteria > other Gammaproteobacteria > Methylocaldum)
Derived from the reference map by orthology, which does not show that the pathway is active here.

Genes:
- sS8_1259: polynucleotide phosphorylase [K00962; EC 2.7.7.8]
- sS8_5387: crossover junction endodeoxyribonuclease RuvC [K01159; EC 3.1.21.10]
- sS8_1252: replicative DNA helicase [K02314; EC 5.6.2.3]
- sS8_4698: DNA primase [K02316; EC 2.7.7.101]
- sS8_2462: DNA polymerase I [K02335; EC 2.7.7.7]
- sS8_2153: DNA polymerase III subunit alpha [K02337; EC 2.7.7.7]
- sS8_3758: DNA polymerase III subunit beta [K02338; EC 2.7.7.7]
- sS8_2285: DNA polymerase III, chi subunit superfamily protein [K02339; EC 2.7.7.7]
- sS8_5188: DNA polymerase III, delta subunit [K02340; EC 2.7.7.7]
- sS8_4727: DNA polymerase III, delta prime subunit [K02341; EC 2.7.7.7]
- sS8_5280: DNA polymerase III subunit epsilon [K02342; EC 2.7.7.7]
- sS8_5377: DNA polymerase III, gamma and tau subunits, programmed frameshift [K02343; EC 2.7.7.7]
- sS8_5263: single-strand binding protein [K03111]
- sS8_5388: Holliday junction DNA helicase ruvA [K03550]
- sS8_5390: Holliday junction DNA helicase RuvB [K03551; EC 5.6.2.4]
- sS8_2653: DNA strand exchange and recombination protein [K03553]
- sS8_2652: regulatory protein recX [K03565]
- sS8_2500: exodeoxyribonuclease V, alpha chain [K03581; EC 3.1.11.5]
- sS8_4285: recombinase D [K03581; EC 3.1.11.5]
- sS8_2499: putative Exodeoxyribonuclease V beta chain [K03582; EC 3.1.11.5]
- sS8_2400: Exodeoxyribonuclease V subunit gamma [K03583; EC 3.1.11.5]
- sS8_5602: DNA repair protein RecO [K03584]
- sS8_3759: DNA replication and repair protein RecF [K03629]
- sS8_2730: DNA repair protein RecN [K03631]
- sS8_0518: ATP-dependent DNA helicase RecQ [K03654; EC 5.6.2.4]
- sS8_4293: ATP-dependent DNA helicase, RecQ family [K03654; EC 5.6.2.4]
- sS8_5385: ATP-dependent DNA helicase, RecQ family [K03654; EC 5.6.2.4]
- sS8_3175: transcriptional regulator [K03655; EC 5.6.2.4]
- sS8_3722: transcriptional regulator [K03655; EC 5.6.2.4]
- sS8_4939: ATP-dependent DNA helicase RecG [K03655; EC 5.6.2.4]
- sS8_4632: DNA-dependent helicase II [K03657; EC 5.6.2.4]
- sS8_3972: primosomal protein N' [K04066; EC 5.6.2.4]
- sS8_5375: recombination protein RecR [K06187]
- sS8_4552: ssDNA-specific exonuclease RecJ [K07462; EC 3.1.-.-]

This pathway is Homologous recombination - Methylocaldum marinum.
KEGG pathway mmai03440
Class: Genetic Information Processing > Replication and repair
